MapMan bin: Protein homeostasis > ubiquitin-proteasome system > membrane-associated protein degradation > inner nuclear membrane-associated protein degradation (INMAD)
Species: Triticum aestivum
Database: MapMan bin assignment (PLAZA 5.0)
Identifier: 19.2.4.5
Parent bin: Protein homeostasis > ubiquitin-proteasome system > membrane-associated protein degradation
Child terms with annotated genes: Protein homeostasis > ubiquitin-proteasome system > membrane-associated protein degradation > inner nuclear membrane-associated protein degradation (INMAD) > substrate-to-CDC48 bridging factor (PUX3/4/5) (6)

Protein homeostasis > ubiquitin-proteasome system > membrane-associated protein degradation > inner nuclear membrane-associated protein degradation (INMAD) > substrate-to-CDC48 bridging factor (PUX3/4/5) (6):
- LOC123189462 (plant UBX domain-containing protein 4)
- LOC123053567 (plant UBX domain-containing protein 4)
- LOC123148324 (plant UBX domain-containing protein 4)
- LOC123164965 (plant UBX domain-containing protein 4)
- LOC123156975 (plant UBX domain-containing protein 4)
- LOC123045694 (plant UBX domain-containing protein 4)
